Organism: Sphingomonas aracearum. Proteins placed by automatic annotation (unreviewed entries).

Member: glutathione gamma-glutamate hydrolase (EC 3.4.19.13); gamma-glutamyltransferase (EC 2.3.2.2). Genes: ggt (DVW87_04835, A0A369W4K9)
  an S-substituted glutathione + H2O = an S-substituted L-cysteinylglycine + L-glutamate [RHEA:59468]
  an N-terminal (5-L-glutamyl)-[peptide] + an alpha-amino acid = 5-L-glutamyl amino acid + an N-terminal L-alpha-aminoacyl-[peptide] [RHEA:23904]
  glutathione + H2O = L-cysteinylglycine + L-glutamate [RHEA:28807]

Pathway: glutathione metabolism (sulfur metabolism) in Sphingomonas aracearum.
